One subsystem of Path2Models BMID000000142098, a genome-scale metabolic model of Mycobacterium liflandii (strain 128FXT): 11 reactions and 5 genes.
The model assigns no subsystems; reactions are grouped by the KEGG pathway of their KEGG reaction, so a group may be only a fragment of its pathway. Arrows are two-way because the pipeline did not curate directions.

- H2O + trans-dienelactone ⇌ H(+) + maleylacetate in the intracellular. 4-carboxymethylenebut-2-en-4-olide lactonohydrolase (EC 3.1.1.45), encoded by MULP_02121 or MULP_02782.
- H2O + 4-carboxylatomethylenebut-2-en-4-olide ⇌ H(+) + maleylacetate in the intracellular. 4-Carboxymethylenebut-2-en-4-olide lactonohydrolase (EC 3.1.1.45), encoded by MULP_02121 or MULP_02782.
- H2O + (3R,6R)-1,3,4,6-tetrachlorocyclohexa-1,4-diene ⇌ H(+) + 2,4,5-trichlorocyclohexa-2,5-dien-1-ol + Cl(-) in the intracellular. 1,3,4,6-tetrachloro-1,4-cyclohexadiene chlorohydrolase (EC 3.8.1.5), encoded by MULP_00098 or MULP_04277.
- H2O + 2,4,5-trichlorocyclohexa-2,5-dien-1-ol ⇌ H(+) + Cl(-) + 2,5-dichloro-2,5-cyclohexadiene-1,4-diol in the intracellular. R05370 (EC 3.8.1.5), encoded by MULP_00098 or MULP_04277.
- H(+) + glycolate + Cl(-) ⇌ chloroacetate + H2O in the intracellular. Chloroacetic acid halidohydrolase (EC 3.8.1.10, 3.8.1.2, 3.8.1.3, 3.8.1.9), encoded by MULP_03641.
- H2O + beta-hexachlorocyclohexane ⇌ H(+) + Cl(-) + beta-2,3,4,5,6-Pentachlorocyclohexanol in the intracellular. beta-hexachlorocyclohexane halidohydrolase (EC 3.8.1.5), encoded by MULP_00098 or MULP_04277.
- H2O + beta-2,3,4,5,6-Pentachlorocyclohexanol ⇌ H(+) + Cl(-) + beta-2,3,5,6-Tetrachloro-1,4-cyclohexanediol in the intracellular. beta-2,3,4,5,6-Pentachlorocyclohexanol halidohydrolase (EC 3.8.1.5), encoded by MULP_00098 or MULP_04277.
- H2O + 2,5-dichloro-trans-dienelactone ⇌ H(+) + 2,5-dichloro-4-oxohex-2-enedioate(2-) in the intracellular. 4-carboxymethylenebut-2-en-4-olide lactonohydrolase (EC 3.1.1.45), encoded by MULP_02121 or MULP_02782.
- H2O + cis-2-chloro-4-carboxylatomethylenebut-2-en-1,4-olide ⇌ H(+) + 2-chloromaleylacetate in the intracellular. R05511 (EC 3.1.1.45), encoded by MULP_02121 or MULP_02782.
- H2O + protoanemonin ⇌ H(+) + cis-Acetylacrylate in the intracellular. Protoanemonin lactonohydrolase (EC 3.1.1.45), encoded by MULP_02121 or MULP_02782.
- H2O + 2,3,5-Trichlorodienelactone ⇌ H(+) + 2,3,5-trichloromaleylacetic acid in the intracellular. 2,3,5-trichlorodienelactone lactonohydrolase (EC 3.1.1.45), encoded by MULP_02121 or MULP_02782.

Subsystem: Chlorocyclohexane and chlorobenzene degradation